RNA biosynthesis > transcriptional regulation > NIN-like  transcription factor superfamily
Utricularia gibba, MapMan bin assignment (PLAZA 5.0)

Identifier: 15.5.6
Parent bin: RNA biosynthesis > transcriptional regulation
Child terms with annotated genes: RNA biosynthesis > transcriptional regulation > NIN-like  transcription factor superfamily > transcription factor (RKD) (4); RNA biosynthesis > transcriptional regulation > NIN-like  transcription factor superfamily > transcription factor (NLP) (5)

RNA biosynthesis > transcriptional regulation > NIN-like  transcription factor superfamily > transcription factor (RKD) (4):
unitig_26.g8849 unitig_26.g9647 unitig_750.g28413 unitig_0.g2521

RNA biosynthesis > transcriptional regulation > NIN-like  transcription factor superfamily > transcription factor (NLP) (5):
unitig_18.g30048, unitig_18.g30049, unitig_21.g20585, unitig_578.g16259, unitig_8.g4802
